CTP biosynthesis via de novo pathway in Desmonostoc muscorum LEGE 12446

Class: Pyrimidine metabolism. Proteins placed by automatic annotation (unreviewed entries).

Sub-pathway: UDP from UMP (UMPK route)
Step 1 of 1: UMP kinase (EC 2.7.4.22). Genes: pyrH (IQ276_12435, A0A8J7DAD7)
  UMP + ATP = UDP + ADP [RHEA:24400]

Sub-pathway: CTP from UDP
Step 2 of 2: CTP synthase (glutamine hydrolyzing) (EC 6.3.4.2). Genes: pyrG (IQ276_28745, A0A8J7DG14)
  UTP + L-glutamine + ATP + H2O = CTP + L-glutamate + ADP + phosphate + 2 H(+) [RHEA:26426]
  L-glutamine + H2O = L-glutamate + NH4(+) [RHEA:15889]
  UTP + NH4(+) + ATP = CTP + ADP + phosphate + 2 H(+) [RHEA:16597]
